A KEGG organism pathway
Organism: Rhizobium lusitanum (Prokaryotes > Bacteria > Alphaproteobacteria > Rhizobium)
Projected from a reference pathway through KEGG orthologs, so not all of it need apply to this organism.

## Reaction sequence 1
(1) D-Glucose 1-phosphate => dTDP-glucose. dTTP + D-Glucose 1-phosphate <=> Diphosphate + dTDP-glucose (R02328, EC 2.7.7.24). Catalysed by glucose-1-phosphate thymidylyltransferase: rfbA (HB780_25430).
(2) dTDP-glucose => dTDP-4-oxo-6-deoxy-D-glucose. dTDP-glucose <=> dTDP-4-oxo-6-deoxy-D-glucose + H2O (R06513, EC 4.2.1.46). Catalysed by dTDP-glucose 4,6-dehydratase: rfbB (HB780_25440).
(3) dTDP-4-oxo-6-deoxy-D-glucose <=> dTDP-4-dehydro-beta-L-rhamnose (R06514, EC 5.1.3.13). Catalysed by dTDP-4-dehydrorhamnose 3,5-epimerase: rfbC (HB780_25425).
(4) dTDP-4-dehydro-beta-L-rhamnose => dTDP-L-rhamnose. dTDP-L-rhamnose + NADP+ <=> dTDP-4-dehydro-beta-L-rhamnose + NADPH + H+ (R02777, EC 1.1.1.133). Catalysed by dTDP-4-dehydrorhamnose reductase: rfbD (HB780_25435).

## Reaction sequence 2
(1) UDP-N-acetyl-alpha-D-glucosamine => UDP-2-acetamido-4-dehydro-2,6-dideoxyglucose. UDP-N-acetyl-alpha-D-glucosamine <=> UDP-2-acetamido-4-dehydro-2,6-dideoxyglucose + H2O (R10266, EC 4.2.1.135). Catalysed by UDP-N-acetylglucosamine 4,6-dehydratase: HB780_27210.
(2) UDP-2-acetamido-4-dehydro-2,6-dideoxyglucose => UDP-2-acetamido-2,6-dideoxy-alpha-D-glucose. UDP-2-acetamido-4-dehydro-2,6-dideoxyglucose + NADPH + H+ <=> UDP-2-acetamido-2,6-dideoxy-alpha-D-glucose + NADP+ (R12556, EC 1.1.1.426). Catalysed by UDP-N-acetyl-alpha-D-quinovosamine dehydrogenase: HB780_25355. Alternatively: UDP-2-acetamido-4-dehydro-2,6-dideoxyglucose + NADH + H+ <=> UDP-2-acetamido-2,6-dideoxy-alpha-D-glucose + NAD+ (R12760, EC 1.1.1.426). Catalysed by UDP-N-acetyl-alpha-D-quinovosamine dehydrogenase: HB780_25355.

## Reaction sequence 3
(1) GDP-mannose => GDP-4-dehydro-6-deoxy-D-mannose. GDP-mannose <=> GDP-4-dehydro-6-deoxy-D-mannose + H2O (R00888, EC 4.2.1.47). Catalysed by GDPmannose 4,6-dehydratase: gmd (HB780_25410).
(2) GDP-4-dehydro-6-deoxy-D-mannose => GDP-6-deoxy-D-mannose. GDP-6-deoxy-D-mannose + NAD+ <=> GDP-4-dehydro-6-deoxy-D-mannose + NADH + H+ (R03397, EC 1.1.1.281). Catalysed by GDP-4-dehydro-6-deoxy-D-mannose reductase: HB780_25405. Alternatively: GDP-6-deoxy-D-mannose + NADP+ <=> GDP-4-dehydro-6-deoxy-D-mannose + NADPH + H+ (R03399, EC 1.1.1.281). Catalysed by GDP-4-dehydro-6-deoxy-D-mannose reductase: HB780_25405.

## Reaction sequence 4 (genes listed for only part of it)
(1) D-Ribulose 5-phosphate <=> D-Arabinose 5-phosphate. D-Arabinose 5-phosphate <=> D-Ribulose 5-phosphate (R01530, EC 5.3.1.13). Catalysed by arabinose-5-phosphate isomerase: HB780_21650.
(2) D-Arabinose 5-phosphate => 3-Deoxy-D-manno-octulosonate 8-phosphate. 3-Deoxy-D-manno-octulosonate 8-phosphate + Orthophosphate <=> Phosphoenolpyruvate + D-Arabinose 5-phosphate + H2O (R03254, EC 2.5.1.55). Catalysed by 2-dehydro-3-deoxyphosphooctonate aldolase (KDO 8-P synthase): kdsA (HB780_15350).
(3) 3-Deoxy-D-manno-octulosonate 8-phosphate => 3-Deoxy-D-manno-octulosonate. Reaction R03350. No gene is listed for this step.
(4) 3-Deoxy-D-manno-octulosonate => CMP-3-deoxy-D-manno-octulosonate. CTP + 3-Deoxy-D-manno-octulosonate <=> Diphosphate + CMP-3-deoxy-D-manno-octulosonate (R03351, EC 2.7.7.38). Catalysed by 3-deoxy-manno-octulosonate cytidylyltransferase (CMP-KDO synthetase): HB780_26445.

## Reaction sequence 5 (genes listed for only part of it)
(1) UDP-N-acetyl-alpha-D-glucosamine => UDP-N-acetyl-2-amino-2-deoxy-D-glucuronate. UDP-N-acetyl-alpha-D-glucosamine + 2 NAD+ + H2O <=> UDP-N-acetyl-2-amino-2-deoxy-D-glucuronate + 2 NADH + 2 H+ (R00421, EC 1.1.1.136). Catalysed by UDP-N-acetyl-D-glucosamine/UDP-N-acetyl-D-galactosamine dehydrogenase: HB780_25350.
(2) UDP-N-acetyl-2-amino-2-deoxy-D-glucuronate <=> UDP-N-acetyl-D-galactosaminuronic acid. Reaction R08706. No gene is listed for this step.
(3) From the substrate of step 1: UDP-N-acetyl-alpha-D-glucosamine => UDP-N-acetyl-D-galactosamine. Reaction R00418. No gene is listed for this step.
(4) UDP-N-acetyl-D-galactosamine => UDP-N-acetyl-D-galactosaminuronic acid. UDP-N-acetyl-D-galactosamine + 2 NAD+ + H2O <=> UDP-N-acetyl-D-galactosaminuronic acid + 2 NADH + 2 H+ (R06894, EC 1.1.1.-). Catalysed by UDP-N-acetyl-D-glucosamine/UDP-N-acetyl-D-galactosamine dehydrogenase: HB780_25350.

## Further reactions
* UDP-glucose => UDP-glucuronate. UDP-glucose + H2O + 2 NAD+ <=> UDP-glucuronate + 2 NADH + 2 H+ (R00286, EC 1.1.1.22). Catalysed by UDPglucose 6-dehydrogenase: HB780_20415.
* D-Mannose 1-phosphate <=> GDP-mannose. GTP + D-Mannose 1-phosphate <=> Diphosphate + GDP-mannose (R00885, EC 2.7.7.13). Catalysed by mannose-1-phosphate guanylyltransferase: HB780_21860.
* D-Glucose 1-phosphate <=> UDP-glucose. UTP + D-Glucose 1-phosphate <=> Diphosphate + UDP-glucose (R00289, EC 2.7.7.9). Catalysed by UTP--glucose-1-phosphate uridylyltransferase: HB780_05060, galU (HB780_21660).
* N-Acetyl-alpha-D-glucosamine 1-phosphate => UDP-N-acetyl-alpha-D-glucosamine. UTP + N-Acetyl-alpha-D-glucosamine 1-phosphate <=> Diphosphate + UDP-N-acetyl-alpha-D-glucosamine (R00416, EC 2.7.7.23). Catalysed by bifunctional UDP-N-acetylglucosamine pyrophosphorylase / glucosamine-1-phosphate N-acetyltransferase: glmU (HB780_15610).

This pathway is O-Antigen nucleotide sugar biosynthesis - Rhizobium lusitanum.
KEGG pathway rls00541
Class: Metabolism > Glycan biosynthesis and metabolism

## Modules complete in this genome
* dTDP-L-Rha biosynthesis, Glc-1P => dTDP-L-Rha (M00793)
* UDP-QuiNAc biosynthesis, UDP-GlcNAc => UDP-QuiNAc (M01009)
* GDP-D-Rha biosynthesis, GDP-Man => GDP-D-Rha (M01018)
